# TGF-beta signaling pathway - Fopius arisanus
KEGG pathway fas04350
Organism: Fopius arisanus (Eukaryotes > Animals > Insects > Hymenoptera)
The steps and any description are KEGG's general ones. This genome's genes are matched to them by orthology.
Class: Environmental Information Processing > Signal transduction

Interactions and regulation (reference wiring, genes placed by orthology)
* dpp/mav activates tkv/sax.
* tkv/sax activates Mad/105267017 [SMAD1] by phosphorylation.
* tkv/sax binds 105266672 [ACVR2A] and fra.
* Actbeta activates tkv/sax.
* 105263157 [NBL1] inhibits dpp group (dpp, mav, gbb, 105269193 [BMP7]).
* sog inhibits dpp group.
* dpp activates tkv/sax.
* Mad/105267017 [SMAD1] activates Med.
* 105273825 [BAMBI] inhibits tkv/sax.
* The complex of Med + Mad/105267017 [SMAD1] induces expression of emc.
* rl inhibits Mad/105267017 [SMAD1] and Smox.
* Smox activates Med.
* l(2)k09913/105263893 [TMEM53] inhibits Mad/105267017 [SMAD1].
* MAN1 inhibits Mad/105267017 [SMAD1] and Smox.
* 105273825 [BAMBI] inhibits babo.
* babo activates Smox by phosphorylation.
* Dad inhibits Smox and Mad/105267017 [SMAD1].
* Dad binds Smurf.
* Smurf inhibits babo.
* 105270198 [MADHIP] dissociates from Smox.
* The complex of Med + Smox activates the complex of Dp + 105263046 [E2F4_5] + Rbf.
* The complex of Dp + 105263046 [E2F4_5] + Rbf represses expression of Myc.
* The complex of SkpA + Cul1 + Roc1a inhibits Smox.
* Snoo binds the complex of Smr + HDAC1 + Sin3A.
* The complex of Snoo + Smr + HDAC1 + Sin3A inhibits Med.
* 105263858 [TGIF1] inhibits Smox.
* 105270867 [FST] inhibits Actbeta.
* Actbeta activates put/105266672 [ACVR2A].
* 105273825 [BAMBI] inhibits sax.
* sax activates Smox by phosphorylation.
* Rho1 activates Rok.
* mts/Pp2A-29B activates S6k/105269106 [RPS6KB] by dephosphorylation.

Genes
* sog (105269006): dorsal-ventral patterning protein Sog [K04657]
* 105263157: uncharacterized protein LOC105263157 [K19558]
* 105270867: follistatin-A [K04661]
* dpp (105264337): protein decapentaplegic [K04662]
* mav (105274037): bone morphogenetic protein 4 [K16620]
* Actbeta (105263146): inhibin beta chain [K22687]
* gbb (105267958): protein 60A [K16621]
* 105269193: protein 60A-like [K16621]
* 105263678: ADAMTS-like protein 4 isoform X1 [K23377]
* tkv (105263163): bone morphogenetic protein receptor type-1B [K13578; EC 2.7.11.30]
* sax (105270841): activin receptor type-1 [K04675; EC 2.7.11.30]
* 105266672: activin receptor type-2A-like [K04670; EC 2.7.11.30]
* fra (105265603): neogenin isoform X1 [K06766]
* babo (105263910): TGF-beta receptor type-1 isoform X1 [K04674; EC 2.7.11.30]
* put (105264885): activin receptor type-2B [K13596; EC 2.7.11.30]
* 105273825: BMP and activin membrane-bound inhibitor homolog [K10162]
* 105267017: protein mothers against dpp-like [K04676]
* Mad (105267687): protein mothers against dpp [K04676]
* Smox (105271091): mothers against decapentaplegic homolog 3 [K23605]
* Med (105262746): mothers against decapentaplegic homolog 4 isoform X1 [K04501]
* Dad (105268623): mothers against decapentaplegic homolog 6 [K04677]
* Smurf (105268860): E3 ubiquitin-protein ligase SMURF1 [K04678; EC 2.3.2.26]
* 105270198: early endosome antigen 1-like [K04679]
* Roc1a (105267552): RING-box protein 1A [K03868; EC 2.3.2.32]
* Cul1 (105265680): cullin-1 [K03347]
* SkpA (105263292): S-phase kinase-associated protein 1 [K03094]
* rl (105269939): mitogen-activated protein kinase 1 [K04371; EC 2.7.11.24]
* l(2)k09913 (105263321): transmembrane protein 53-B [K28359]
* 105263893: transmembrane protein 53 isoform X1 [K28359]
* MAN1 (105274052): inner nuclear membrane protein Man1 [K19410]
* Rho1 (105273622): ras-like GTP-binding protein Rho1 isoform X1 [K04513]
* Rok (105264105): rho-associated protein kinase 2 isoform X1 [K04514; EC 2.7.11.39]
* Pp2A-29B (105272100): serine/threonine-protein phosphatase 2A 65 kDa regulatory subunit [K03456]
* mts (105267334): serine/threonine-protein phosphatase 2A catalytic subunit alpha isoform [K04382; EC 3.1.3.16]
* 105269106: ribosomal protein S6 kinase beta-1-like [K04688; EC 2.7.11.1]
* S6k (105269997): ribosomal protein S6 kinase beta-1 [K04688; EC 2.7.11.1]
* emc (105267277): DNA-binding protein inhibitor ID-3 [K17696]
* Rbf (105273118): retinoblastoma-like protein 1 isoform X1 [K04681]
* 105263046: transcription factor E2F5 [K04682]
* Dp (105267347): transcription factor Dp-1 isoform X1 [K04683]
* nej (105268531): CREB-binding protein isoform X1 [K04498; EC 2.3.1.48]
* Snoo (105269322): ski oncogene [K26503]
* Sin3A (105268050): paired amphipathic helix protein Sin3a isoform X1 [K11644]
* HDAC1 (105271358): histone deacetylase Rpd3 [K06067; EC 3.5.1.98]
* Smr (105272464): uncharacterized protein LOC105272464 isoform X1 [K04650]
* 105263858: homeobox protein TGIF2-like isoform X1 [K19383]
* Myc (105273969): N-myc 2 proto-oncogene protein [K04377]
